Organism: Tarenaya hassleriana
Source: MapMan bin assignment (PLAZA 5.0)

Subgroup 1 (172):
THA.LOC104820428, THA.LOC104813461, THA.LOC104819554, THA.LOC104827033, THA.LOC104813797, THA.LOC104821914, THA.LOC104827103, THA.LOC104805611, THA.LOC104816429, THA.LOC104819276, THA.LOC104822360, THA.LOC104827252, THA.LOC104805478, THA.LOC104825336, THA.LOC104816840, THA.LOC104799903, THA.LOC104823161, THA.LOC104824768, THA.LOC104803126, THA.LOC104812657, THA.LOC104805429, THA.LOC104816586, THA.LOC104798611, THA.LOC104811615, THA.LOC104815637,
THA.LOC104808391, THA.LOC104821423, THA.LOC104805385, THA.LOC104818865, THA.LOC104810874, THA.LOC104822335, THA.LOC104825799, THA.LOC104823946, THA.LOC104800477, THA.LOC104805391, THA.LOC104822647, THA.LOC104805146, THA.LOC104809522, THA.LOC104827088, THA.LOC104806343, THA.LOC104813893, THA.LOC104810354, THA.LOC104800992, THA.LOC104807062, THA.LOC104813884, THA.LOC104798361, THA.LOC104824646, THA.LOC104823273, THA.LOC104808332, THA.LOC104815269,
THA.LOC104812367, THA.LOC104802139, THA.LOC104819412, THA.LOC104798332, THA.LOC104803079, THA.LOC104808320, THA.LOC104808129, THA.LOC104807366, THA.LOC104815849, THA.LOC104827632, THA.LOC104823017, THA.LOC104809089, THA.LOC104803810, THA.LOC104816042, THA.LOC104813873, THA.LOC104806973, THA.LOC104802023, THA.LOC104827015, THA.LOC104805623, THA.LOC104823051, THA.LOC104804091, THA.LOC104817805, THA.LOC104814867, THA.LOC104813106, THA.LOC104804572,
THA.LOC104803790, THA.LOC104823709, THA.LOC104818321, THA.LOC104801331, THA.LOC104821217, THA.LOC104826381, THA.LOC104813426, THA.LOC104825099, THA.LOC104819072, THA.LOC104812115, THA.LOC104805386, THA.LOC104823882, THA.LOC104806562, THA.LOC104819394, THA.LOC104804485, THA.LOC104804753, THA.LOC104807600, THA.LOC104806790, THA.LOC104827200, THA.LOC104815668, THA.LOC104801483, THA.LOC104812539, THA.LOC104825925, THA.LOC104823262, THA.LOC104802938,
THA.LOC104825758, THA.LOC104805242, THA.LOC104827448, THA.LOC104806270, THA.LOC104816742, THA.LOC104807999, THA.LOC104807855, THA.LOC104802958, THA.LOC104810566, THA.LOC104817466, THA.LOC104808739, THA.LOC104810723, THA.LOC104813119, THA.LOC104822389, THA.LOC104798927, THA.LOC104808367, THA.LOC104807071, THA.LOC104810269, THA.LOC104810059, THA.LOC104816958, THA.LOC104822641, THA.LOC104805466, THA.LOC104826828, THA.LOC104801540, THA.LOC104822050,
THA.LOC104818760, THA.LOC104825801, THA.LOC104825330, THA.LOC104820799, THA.LOC104811983, THA.LOC104811165, THA.LOC104799105, THA.LOC104819447, THA.LOC104816270, THA.LOC104821404, THA.LOC104821834, THA.LOC104826548, THA.LOC104819860, THA.LOC104817814, THA.LOC104799202, THA.LOC104822296, THA.LOC104822405, THA.LOC104817447, THA.LOC104821239, THA.LOC104802713, THA.LOC104824084, THA.LOC104802487, THA.LOC104804074, THA.LOC104822349, THA.LOC104821541,
THA.LOC104822908, THA.LOC104812825, THA.LOC104800121, THA.LOC104821031, THA.LOC104803766, THA.LOC104822289, THA.LOC104810803, THA.LOC104808894, THA.LOC104823597, THA.LOC104802193, THA.LOC104816540, THA.LOC104801909, THA.LOC104818256, THA.LOC104825326, THA.LOC104811806, THA.LOC104819247, THA.LOC104802936, THA.LOC104809196, THA.LOC104819494, THA.LOC104804406, THA.LOC104812184, THA.LOC104801066

Subgroup 2 (45):
THA.LOC104798365, THA.LOC104799395, THA.LOC104800287, THA.LOC104800405, THA.LOC104801923, THA.LOC104801924, THA.LOC104804139, THA.LOC104804649, THA.LOC104806190, THA.LOC104806477, THA.LOC104806522, THA.LOC104806673, THA.LOC104807455, THA.LOC104808319, THA.LOC104809225, THA.LOC104809231, THA.LOC104810728, THA.LOC104811933, THA.LOC104812048, THA.LOC104813825, THA.LOC104813861, THA.LOC104814904, THA.LOC104816216, THA.LOC104816469, THA.LOC104816560,
THA.LOC104816794, THA.LOC104817050, THA.LOC104817960, THA.LOC104818112, THA.LOC104818399, THA.LOC104818511, THA.LOC104819364, THA.LOC104819781, THA.LOC104820163, THA.LOC104820405, THA.LOC104821359, THA.LOC104822074, THA.LOC104823141, THA.LOC104823151, THA.LOC104823386, THA.LOC104824823, THA.LOC104825134, THA.LOC104825874, THA.LOC104827629, THA.LOC109117058

Subgroup 3 (55):
THA.LOC104802358, THA.LOC104805248, THA.LOC104812758, THA.LOC104822052, THA.LOC104808139, THA.LOC104808826, THA.LOC104806564, THA.LOC104821612, THA.LOC104811356, THA.LOC104804532, THA.LOC104820768, THA.LOC104822788, THA.LOC104821960, THA.LOC104798458, THA.LOC104803402, THA.LOC104805787, THA.LOC104802861, THA.LOC104805115, THA.LOC104825708, THA.LOC104827566, THA.LOC104817158, THA.LOC104814527, THA.LOC104810280, THA.LOC104801563, THA.LOC104804217,
THA.LOC104809012, THA.LOC104798801, THA.LOC104814418, THA.LOC104824330, THA.LOC104806956, THA.LOC104814135, THA.LOC104821214, THA.LOC104802943, THA.LOC104806691, THA.LOC104824036, THA.LOC104806008, THA.LOC104827744, THA.LOC104812387, THA.LOC104806180, THA.LOC104827182, THA.LOC104808715, THA.LOC104807573, THA.LOC104799303, THA.LOC104808201, THA.LOC104799302, THA.LOC104813175, THA.LOC104813341, THA.LOC104804400, THA.LOC104810118, THA.LOC104804876,
THA.LOC104810277, THA.LOC104822910, THA.LOC104827266, THA.LOC104804039, THA.LOC104798490

Subgroup 4 (15):
THA.LOC104800266, THA.LOC104802910, THA.LOC104803067, THA.LOC104805656, THA.LOC104812176, THA.LOC104815900, THA.LOC104816664, THA.LOC104817036, THA.LOC104817312, THA.LOC104825114, THA.LOC104825860, THA.LOC104825910, THA.LOC104826987, THA.LOC104827228, THA.LOC104827645

MapMan bin: RNA biosynthesis > transcriptional regulation > MYB  transcription factor superfamily
Identifier: 15.5.2
Parent bin: RNA biosynthesis > transcriptional regulation
Child terms with annotated genes: RNA biosynthesis > transcriptional regulation > MYB  transcription factor superfamily > transcription factor (MYB) (172); RNA biosynthesis > transcriptional regulation > MYB  transcription factor superfamily > transcription factor (MYB-related) (45); RNA biosynthesis > transcriptional regulation > MYB  transcription factor superfamily > transcription factor (GARP) (55); RNA biosynthesis > transcriptional regulation > MYB  transcription factor superfamily > transcription factor (REVEILLE) (15)
